Organism: Pseudomonas cavernicola. Proteins placed by automatic annotation (unreviewed entries).

Sub-pathway: 5-phospho-alpha-D-ribose 1-diphosphate from D-ribose 5-phosphate (route I)
Step 1 of 1: ribose-phosphate diphosphokinase (EC 2.7.6.1). Genes: prs (D3879_20750, A0A418XDR2)
  D-ribose 5-phosphate + ATP = 5-phospho-alpha-D-ribose 1-diphosphate + AMP + H(+) [RHEA:15609]

Sub-pathway: 5-phospho-alpha-D-ribose 1-diphosphate from D-ribose 5-phosphate (route II)
Step 3 of 3: ribose 1,5-bisphosphate phosphokinase (EC 2.7.4.23). Genes: phnN (D3879_17750, A0A418XBN4)
  alpha-D-ribose 1,5-bisphosphate + ATP = 5-phospho-alpha-D-ribose 1-diphosphate + ADP [RHEA:20109]

Pathway: 5-phospho-alpha-D-ribose 1-diphosphate biosynthesis (metabolic intermediate biosynthesis) in Pseudomonas cavernicola.
